A KEGG organism pathway
Organism: Luteibacter aegosomatis (Prokaryotes > Bacteria > other Gammaproteobacteria > Luteibacter)
Projected from a reference pathway through KEGG orthologs, so not all of it need apply to this organism.
Only part of this genome's gene assignments is listed here.

[Reactions]
* Benzamide => Benzoate. Benzamide + H2O <=> Benzoate + Ammonia (R05590, EC 3.5.1.4). Catalysed by amidase: L2Y94_08395.

The pathway described above: Aminobenzoate degradation - Luteibacter aegosomatis
KEGG pathway laeg00627
Class: Metabolism > Xenobiotics biodegradation and metabolism
